Organism: Serendipita indica DSM 11827. Proteins placed by automatic annotation (unreviewed entries).

Member: glycogen(starch) synthase (EC 2.4.1.11). Genes: PIIN_03816 (G4TF00)
  [(1->4)-alpha-D-glucosyl](n) + UDP-alpha-D-glucose = [(1->4)-alpha-D-glucosyl](n+1) + UDP + H(+) [RHEA:18549]
Other members. Genes: PIIN_03396 (G4TDV9)

Pathway: glycogen biosynthesis (glycan biosynthesis) in Serendipita indica DSM 11827.
